Organism: Nitratireductor mangrovi. Proteins placed by automatic annotation (unreviewed entries).

Other members. Genes: efp (FQ775_06095, A0A5B8KWN2)

Pathway: polypeptide chain elongation (protein biosynthesis) in Nitratireductor mangrovi.
